# Pentose and glucuronate interconversions - Candidatus Paraimprobicoccus trichonymphae
KEGG pathway ptrh00040
Organism: Candidatus Paraimprobicoccus trichonymphae (Prokaryotes > Bacteria > Clostridia > Paraimprobicoccus)
Projected from a reference pathway through KEGG orthologs, so not all of it need apply to this organism.
Class: Metabolism > Carbohydrate metabolism

[Reactions]
- D-Glucose 1-phosphate => UDP-glucose. UTP + D-Glucose 1-phosphate <=> Diphosphate + UDP-glucose (R00289, EC 2.7.7.9). Catalysed by UTP--glucose-1-phosphate uridylyltransferase: RsTaC01_0293.
- D-Ribitol 5-phosphate <=> D-Ribulose 5-phosphate. D-Ribitol 5-phosphate + NADP+ <=> D-Ribulose 5-phosphate + NADPH + H+ (R01525, EC 1.1.1.405). Catalysed by ribitol-5-phosphate 2-dehydrogenase (NADP+): RsTaC01_0810.
- D-Ribitol 5-phosphate <=> CDP-ribitol. CTP + D-Ribitol 5-phosphate <=> Diphosphate + CDP-ribitol (R02921, EC 2.7.7.40). Catalysed by D-ribitol-5-phosphate cytidylyltransferase: RsTaC01_0811.
